UDP-alpha-D-xylose biosynthesis in Pseudodesulfovibrio profundus

Class: Nucleotide-sugar biosynthesis. Proteins placed by automatic annotation (unreviewed entries).

Other members. Genes: DPRO_0672 (A0A2C8F4S9)
